Malonyl-CoA biosynthesis in Paucidesulfovibrio gracilis DSM 16080

Class: Lipid metabolism. Proteins placed by automatic annotation (unreviewed entries).

Sub-pathway: malonyl-CoA from acetyl-CoA
Step 1 of 1: acetyl-CoA carboxytransferase (EC 2.1.3.15). Genes: SAMN02745704_00927 (A0A1T4WIA1)
  N(6)-carboxybiotinyl-L-lysyl-[protein] + acetyl-CoA = N(6)-biotinyl-L-lysyl-[protein] + malonyl-CoA [RHEA:54728]
